Organism: Manihot esculenta
Source: MapMan bin assignment (MapMan store resource 540)

4-hydroxybenzoate (5):
- LOC110626457 (4-coumarate--CoA ligase 1)
- LOC110613898 (4-coumarate:CoA ligase 1)
- LOC110621415 (4-coumarate--CoA ligase 2)
- LOC110631250 (4-coumarate--CoA ligase 2)
- LOC110622826 (4-coumarate--CoA ligase 2)

Solanesyl diphosphate synthase activities (2):
- LOC110612034 (solanesyl diphosphate synthase 3, chloroplastic/mitochondrial)
- LOC110601874 (solanesyl diphosphate synthase 2, chloroplastic)

Ubiquinone (7):
- LOC110616228 (protein ABC transporter 1, mitochondrial)
- LOC110612007 (ubiquinone biosynthesis monooxygenase COQ6, mitochondrial)
- LOC110605603 (ubiquinone biosynthesis O-methyltransferase, mitochondrial)
- manes.08g071800
- LOC110627749 (ubiquinone biosynthesis O-methyltransferase, mitochondrial)
- LOC110614260 (ubiquinone biosynthesis protein COQ4 homolog, mitochondrial)
- LOC110612028 (ubiquinone biosynthesis protein COQ9-B, mitochondrial)

Plastoquinone (6):
- LOC110602226 (2-methyl-6-phytyl-1,4-hydroquinone methyltransferase, chloroplastic)
- LOC110603598 (protein ACTIVITY OF BC1 COMPLEX KINASE 1, chloroplastic)
- LOC110611451 (2-methyl-6-phytyl-1,4-hydroquinone methyltransferase, chloroplastic)
- LOC110612055 (protein ACTIVITY OF BC1 COMPLEX KINASE 1, chloroplastic)
- LOC110615165 (2-methyl-6-phytyl-1,4-hydroquinone methyltransferase, chloroplastic)
- LOC110621278 (homogentisate solanesyltransferase, chloroplastic)

MapMan bin: Coenzyme metabolism > prenylquinone biosynthesis
Identifier: 7.8
Parent bin: Coenzyme metabolism
Child terms with annotated genes: Coenzyme metabolism > prenylquinone biosynthesis > 4-hydroxybenzoate biosynthesis (5); Coenzyme metabolism > prenylquinone biosynthesis > solanesyl diphosphate synthase activities (2); Coenzyme metabolism > prenylquinone biosynthesis > ubiquinone biosynthesis (7); Coenzyme metabolism > prenylquinone biosynthesis > plastoquinone biosynthesis (6)
